A KEGG organism pathway
Organism: Anopheles marshallii (Eukaryotes > Animals > Insects > Diptera)
Projected from a reference pathway through KEGG orthologs, so not all of it need apply to this organism.
Only part of this genome's gene assignments is listed here.

Reaction sequence 1 (genes listed for only part of it):
(1) Putrescine => N-Acetylputrescine. Reaction R01156.
(2) N-Acetylputrescine => N4-Acetylaminobutanal. N-Acetylputrescine + H2O + Oxygen <=> N4-Acetylaminobutanal + Ammonia + Hydrogen peroxide (R04025, EC 1.4.3.4). Catalysed by monoamine oxidase: shps (128719525).
(3) N4-Acetylaminobutanal => 4-Acetamidobutanoate. N4-Acetylaminobutanal + NAD+ + H2O <=> 4-Acetamidobutanoate + NADH + H+ (R05050, EC 1.2.1.3). Catalysed by aldehyde dehydrogenase (NAD+): 128709348, 128715471; aldehyde dehydrogenase family 7 member A1: Aldh7A1 (128707463).
(4) 4-Acetamidobutanoate => 4-Aminobutanoate. Reaction R01987.

Reaction sequence 2 (genes listed for only part of it):
(1) L-Glutamate => L-Glutamyl 5-phosphate. ATP + L-Glutamate <=> ADP + L-Glutamyl 5-phosphate (R00239, EC 2.7.2.11). Catalysed by delta-1-pyrroline-5-carboxylate synthetase: P5CS (128719617).
(2) L-Glutamyl 5-phosphate => L-Glutamate 5-semialdehyde. L-Glutamate 5-semialdehyde + Orthophosphate + NADP+ <=> L-Glutamyl 5-phosphate + NADPH + H+ (R03313, EC 1.2.1.41). Catalysed by delta-1-pyrroline-5-carboxylate synthetase: P5CS.
(3) L-Glutamate 5-semialdehyde <=> (S)-1-Pyrroline-5-carboxylate. L-Glutamate 5-semialdehyde <=> (S)-1-Pyrroline-5-carboxylate + H2O (R03314). Non-enzymatic.
(4) (S)-1-Pyrroline-5-carboxylate <=> L-Proline. Reaction R01251.

Reaction sequence 3:
(1) L-Proline => (S)-1-Pyrroline-5-carboxylate. L-Proline + Quinone <=> (S)-1-Pyrroline-5-carboxylate + Hydroquinone (R01253, EC 1.5.5.2). Catalysed by proline dehydrogenase: slgA (128708393).
(2) (S)-1-Pyrroline-5-carboxylate <=> L-Glutamate 5-semialdehyde. L-Glutamate 5-semialdehyde <=> (S)-1-Pyrroline-5-carboxylate + H2O (R03314). Non-enzymatic.
(3) L-Glutamate 5-semialdehyde => L-Glutamate. L-Glutamate 5-semialdehyde + NADP+ + H2O <=> L-Glutamate + NADPH + H+ (R13148, EC 1.2.1.88). Catalysed by 1-pyrroline-5-carboxylate dehydrogenase: P5CDh1 (128710290).

Reaction sequence 4 (genes listed for only part of it):
(1) L-Arginine => Agmatine. Reaction R00566.
(2) Agmatine => Putrescine. Reaction R01157.
(3) New starting compound: S-Adenosyl-L-methionine => S-Adenosylmethioninamine. S-Adenosyl-L-methionine + H+ <=> S-Adenosylmethioninamine + CO2 (R00178, EC 4.1.1.50). Catalysed by S-adenosylmethionine decarboxylase: SamDC (128711238).
(4) S-Adenosylmethioninamine + Putrescine => Spermidine. S-Adenosylmethioninamine + Putrescine <=> 5'-Methylthioadenosine + Spermidine (R01920, EC 2.5.1.16). Catalysed by spermidine synthase: SpdS (128719583).

Further reactions:
  L-Ornithine <=> L-Glutamate 5-semialdehyde. L-Ornithine + 2-Oxoglutarate <=> L-Glutamate 5-semialdehyde + L-Glutamate (R00667, EC 2.6.1.13). Catalysed by ornithine--oxo-acid transaminase: Oat (128711133).
  L-Arginine => L-Ornithine. L-Arginine + H2O <=> L-Ornithine + Urea (R00551, EC 3.5.3.1). Catalysed by arginase: arg (128713430).
  L-Arginine => L-Arginine phosphate. ATP + L-Arginine <=> ADP + L-Arginine phosphate (R00554, EC 2.7.3.3). Catalysed by arginine kinase: 128715782.
  L-Arginine => N(omega)-Hydroxyarginine. L-Arginine + Oxygen + NADPH + H+ <=> N(omega)-Hydroxyarginine + NADP+ + H2O (R00558, EC 1.14.13.39). Catalysed by nitric-oxide synthase, brain: Nos (128711768).
  N(omega)-Hydroxyarginine => Nitric oxide. NADPH + 2 N(omega)-Hydroxyarginine + 2 Oxygen + H+ <=> NADP+ + 2 Nitric oxide + 2 L-Citrulline + 2 H2O (R00111, EC 1.14.13.39). Catalysed by nitric-oxide synthase, brain: Nos.
  4-Aminobutanoate => Homocarnosine. Homocarnosine + H2O <=> 4-Aminobutanoate + L-Histidine (R01992, EC 3.4.13.18). Catalysed by cytosolic nonspecific dipeptidase: Cndp2 (128713280).
  4-Aminobutyraldehyde => 4-Aminobutanoate. 4-Aminobutyraldehyde + NADP+ + H2O <=> 4-Aminobutanoate + NADPH + H+ (R01986, EC 1.2.1.3). Catalysed by aldehyde dehydrogenase (NAD+): 128709348, 128715471; aldehyde dehydrogenase family 7 member A1: Aldh7A1.
  4-Aminobutyraldehyde => 4-Aminobutanoate. 4-Aminobutyraldehyde + NAD+ + H2O <=> 4-Aminobutanoate + NADH + H+ (R02549, EC 1.2.1.3). Catalysed by aldehyde dehydrogenase (NAD+): 128709348, 128715471; aldehyde dehydrogenase family 7 member A1: Aldh7A1.
  Putrescine => N-Acetylputrescine. Acetyl-CoA + Putrescine <=> CoA + N-Acetylputrescine (R01154, EC 2.3.1.57). Catalysed by diamine N-acetyltransferase: 128718047.
  S-Adenosylmethioninamine + Spermidine => Spermine. S-Adenosylmethioninamine + Spermidine <=> 5'-Methylthioadenosine + Spermine (R02869, EC 2.5.1.22). Catalysed by spermine synthase: Sms (128712029).
  Spermine => Spermidine. Spermine + Oxygen + H2O <=> Spermidine + 3-Aminopropanal + Hydrogen peroxide (R09076, EC 1.5.3.16). Catalysed by spermine oxidase: 128707269, 128712554, 128713197.
  L-Glutamate 5-semialdehyde => L-Glutamate. L-Glutamate 5-semialdehyde + NAD+ + H2O <=> L-Glutamate + NADH + H+ (R00245, EC 1.2.1.88). Catalysed by 1-pyrroline-5-carboxylate dehydrogenase: P5CDh1.
  (S)-1-Pyrroline-5-carboxylate => L-Glutamate. (S)-1-Pyrroline-5-carboxylate + NAD+ + 2 H2O <=> L-Glutamate + NADH + H+ (R00707, EC 1.2.1.88). Catalysed by 1-pyrroline-5-carboxylate dehydrogenase: P5CDh1.
  L-4-Hydroxyglutamate semialdehyde => L-erythro-4-Hydroxyglutamate. L-erythro-4-Hydroxyglutamate + NADH + H+ <=> L-4-Hydroxyglutamate semialdehyde + NAD+ + H2O (R05051, EC 1.2.1.88). Catalysed by 1-pyrroline-5-carboxylate dehydrogenase: P5CDh1.
  L-erythro-4-Hydroxyglutamate => (4R)-4-Hydroxy-2-oxoglutarate. L-erythro-4-Hydroxyglutamate + 2-Oxoglutarate <=> (4R)-4-Hydroxy-2-oxoglutarate + L-Glutamate (R05052, EC 2.6.1.1). Catalysed by aspartate aminotransferase, cytoplasmic: Got1 (128709970); aspartate aminotransferase, mitochondrial: Got2 (128716048).
  L-1-Pyrroline-3-hydroxy-5-carboxylate => L-erythro-4-Hydroxyglutamate. L-1-Pyrroline-3-hydroxy-5-carboxylate + NAD+ + 2 H2O <=> L-erythro-4-Hydroxyglutamate + NADH + H+ (R04444, EC 1.2.1.88). Catalysed by 1-pyrroline-5-carboxylate dehydrogenase: P5CDh1.
  L-1-Pyrroline-3-hydroxy-5-carboxylate => L-erythro-4-Hydroxyglutamate. L-1-Pyrroline-3-hydroxy-5-carboxylate + NADP+ + 2 H2O <=> L-erythro-4-Hydroxyglutamate + NADPH + H+ (R04445, EC 1.2.1.88). Catalysed by 1-pyrroline-5-carboxylate dehydrogenase: P5CDh1.
  D-Proline => 1-Pyrroline-2-carboxylate. D-Proline + Oxygen <=> 1-Pyrroline-2-carboxylate + Hydrogen peroxide (R02894, EC 1.4.3.3). Catalysed by D-amino-acid oxidase: 128708976.

Name of this pathway: Arginine and proline metabolism - Anopheles marshallii
KEGG pathway amrs00330
Class: Metabolism > Amino acid metabolism

Modules complete in this genome:
  Polyamine biosynthesis, arginine => ornithine => putrescine (M00134)
  GABA biosynthesis, eukaryotes, putrescine => GABA (M00135)
  Proline biosynthesis, glutamate => proline (M00015)
  Proline degradation, proline => glutamate (M00970)
  Proline metabolism (M00972)
